SWI/SNF chromatin remodelers

Organism: Gallus gallus
Source: Reactome R-GGA-9932451

Inferred computationally, by protein orthology, from the curated human pathway; names of forms and residue numbers follow that pathway's proteins.

References, PMID: 33053319, 30397315, 35477757, 25241744, 32958894, 23644491, 17640523, 19279218, 29374058, 32001526, 12419247, 37031881, 38081975, 19279220, 26601204, 39511190, 30343899, 36496390, 32303701

Part of: ATP-dependent chromatin remodelers
Sub-pathways:
- Formation of the canonical BAF (cBAF) complex
- Formation of the embryonic stem cell BAF (esBAF) complex
- Formation of neuronal progenitor and neuronal BAF (npBAF and nBAF)
- Formation of the non-canonical BAF (ncBAF) complex
- Formation of the polybromo-BAF (pBAF) complex

Members (sub-pathways included) (26): ACTG1L, ACTL6A, ARID1A, ARID1B, BCL11A, BCL11B, BCL7A, BCL7B, BICRA, BRD7, BRD9, DPF2, GLTSCR1L, PBRM1, PHF10, SMARCA2, SMARCA4, SMARCB1, SMARCC1, SMARCC2, SMARCD1, SMARCD2, SMARCD3, SMARCE1, SS18, SS18L1